A KEGG organism pathway
Organism: Fluviicola taffensis (Prokaryotes > Bacteria > Bacteroidota > Fluviicola)
The steps and any description are KEGG's general ones. This genome's genes are matched to them by orthology.

## Genes
Fluta_0791: glycoside hydrolase family 29 (alpha-L-fucosidase) [K01206; EC 3.2.1.51]
Fluta_1326: Beta-N-acetylhexosaminidase [K12373; EC 3.2.1.52]
Fluta_3412: Beta-mannosidase [K01192; EC 3.2.1.25]
Fluta_3411: asparaginase [K01444; EC 3.5.1.26]

This pathway is Lysosome - Fluviicola taffensis.
KEGG pathway fte04142
Class: Cellular Processes > Transport and catabolism
